EMBL GEMs Salinarimonas rosea DSM 21201: Reactions with no subsystem
Organism: Salinarimonas rosea DSM 21201
13 reactions and 12 genes.

- NAD+ + 1-Propanol <=> H+ + NADH + Propanal in the cytosol. Alcohol dehydrogenase (propanol) (EC 1.1.1.202), encoded by WP_029032331.1 or WP_043539143.1.
- Arsenate + Reduced thioredoxin => Arsenite + H2O + Oxidized thioredoxin in the cytosol. Arsenate reductase (thioredoxin) (EC 1.20.4.4), encoded by WP_084327656.1.
- 2 S-Adenosyl-L-methionine + Coproporphyrinogen III + 2 NADPH + 2 Ferredoxin (oxidized form 4:2) => 2 CO2 + 2 5'-Deoxyadenosine + 2 H+ + 2 L-Methionine + 2 NADP+ + Protoporphyrinogen IX + 2 Ferredoxin (reduced form 4:2) in the cytosol. Oxygen Independent coproporphyrinogen-III oxidase, encoded by WP_029030758.1.
- 0.000215957 10-Formyltetrahydrofolate + 0.497466 L-Alanine + 0.000215957 S-Adenosyl-L-methionine + 0.286451 L-Arginine + 0.233442 L-Asparagine + 0.233442 L-Aspartate + 52.4155 ATP + 0.00504062 Calcium + 0.00504062 Chloride + 0.000557809 CoA + 9.68419e-05 Co2+ + 0.129292 CTP + 0.000686609 Cu2+ + 0.0886878 L-Cysteine + 0.0253397 DATP + 0.0261638 DCTP + 0.0261638 DGTP + 0.0253397 DTTP + 0.000215957 FAD + 0.00650293 Fe2+ + 0.00756142 Fe3+ + 0.254849 L-Glutamine + 0.254849 L-Glutamate + 0.59329 Glycine + 0.208303 GTP + 47.0666 H2O + 0.0917461 L-Histidine + 0.281354 L-Isoleucine + 0.189029 Potassium + 0.436303 L-Leucine + 0.332324 L-Lysine + 0.148832 L-Methionine + 0.00840103 Magnesium + 0.000215957 5,10-Methylenetetrahydrofolate + 0.000669178 Mn2+ + 9.68419e-05 Menaquinol 8 + 0.00177318 NAD+ + 0.000432883 NADP+ + 0.179414 L-Phenylalanine + 0.214074 L-Proline + 0.000215957 Pyridoxal 5'-phosphate + 0.000215957 Riboflavin + 0.208977 L-Serine + 0.004201 Sulfate + 0.000215957 5,6,7,8-Tetrahydrofolate + 0.000215957 Thiamine diphosphate + 0.245675 L-Threonine + 0.0550478 L-Tryptophan + 0.133541 L-Tyrosine + 0.0968419 Undecaprenyl-diphospho-N-acetylmuramoyl-(N-acetylglucosamine)-L-ala-D-glu-meso-2,6-diaminopimeloyl-D-ala-D-ala + 0.139553 UTP + 0.409798 L-Valine + 0.000330231 Zinc => 52.2462 ADP + 52.2462 H+ + 52.242 Phosphate + 0.749462 Diphosphate in the cytosol. Biomass reaction, no gene assigned.
- (S)-3-Hydroxydodecanoyl-CoA <=> H2O + Trans Dodec 2 enoyl CoA in the cytosol. 3 hydroxyacyl CoA dehydratase  3 hydroxydodecanoyl CoA, encoded by WP_029029804.1.
- Glutaredoxin (oxidized) + 2 Reduced glutathione => Glutaredoxin (reduced) + Oxidized glutathione in the cytosol. Glutaredoxin reductase (EC 1.8.4.2), encoded by WP_029032583.1 or WP_029032782.1.
- 2 Reduced glutathione + S-Sulfo-L-cysteine <=> L-Cysteine + Oxidized glutathione + H+ + Sulfite in the cytosol. SCYSSL, no gene assigned.
- Acetoacetyl-CoA + H+ + NADH <=> NAD+ + S 3 Hydroxybutyryl CoA in the cytosol. 3 hydroxyacyl CoA dehydrogenase  acetoacetyl CoA, encoded by WP_043538790.1.
- S 3 Hydroxybutyryl CoA <=> Crotonoyl-CoA + H2O in the cytosol. 3 hydroxyacyl CoA dehydratase  3 hydroxybutanoyl CoA, encoded by WP_029029804.1.
- (S)-2-Acetolactate + H+ + NADPH => (R)-2,3-Dihydroxy-3-methylbutanoate + NADP+ in the cytosol. Acetohydroxy acid isomeroreductase (EC 1.1.1.86), encoded by WP_029031878.1.
- 3-Phospho-D-glyceroyl phosphate + ADP <=> 3-Phospho-D-glycerate + ATP in the cytosol. Phosphoglycerate kinase, encoded by WP_043539084.1.
- L-Glutamate + N-Succinyl-2-L-amino-6-oxoheptanedioate => 2-Oxoglutarate + N-Succinyl-LL-2,6-diaminoheptanedioate in the cytosol. Succinyldiaminopimelate transaminase (EC 2.6.1.17), encoded by WP_029032626.1.
- D-Fructose => D-Glucose in the cytosol. Xylose isomerase (EC 5.3.1.5), encoded by WP_029031467.1.

Genes: WP_029032331.1, WP_043539143.1, WP_084327656.1, WP_029030758.1, WP_029029804.1, WP_029032583.1, WP_029032782.1, WP_043538790.1, WP_029031878.1, WP_043539084.1, WP_029032626.1, WP_029031467.1